IMP biosynthesis via salvage pathway in Diplocarpon coronariae

Class: Purine metabolism. Proteins placed by automatic annotation (unreviewed entries).

Other members. Genes: B2J93_2868 (A0A218YUC0)
